# Biosynthesis of various other secondary metabolites - Sphingobium wenxiniae
KEGG pathway sbd00997
Organism: Sphingobium wenxiniae (Prokaryotes > Bacteria > Alphaproteobacteria > Sphingobium)
Projected from a reference pathway through KEGG orthologs, so not all of it need apply to this organism.
Class: Metabolism > Biosynthesis of other secondary metabolites

Reactions
* N-[(2S)-2-Amino-2-carboxyethyl]-L-glutamate => L-2,3-Diaminopropanoate. N-[(2S)-2-Amino-2-carboxyethyl]-L-glutamate + NAD+ + H2O <=> 2-Oxoglutarate + L-2,3-Diaminopropanoate + NADH + H+ (R11655, EC 1.5.1.51). Catalysed by N-[(2S)-2-amino-2-carboxyethyl]-L-glutamate dehydrogenase: ATN00_04615.
* L-2,3-Diaminopropanoate => 2-[(L-Alanin-3-ylcarbamoyl)methyl]-2-hydroxybutanedioate. ATP + L-2,3-Diaminopropanoate + Citrate <=> AMP + Diphosphate + 2-[(L-Alanin-3-ylcarbamoyl)methyl]-2-hydroxybutanedioate (R12308, EC 6.3.2.54). Catalysed by L-2,3-diaminopropanoate---citrate ligase: ATN00_04610.
* 2-[(L-Alanin-3-ylcarbamoyl)methyl]-2-hydroxybutanedioate => 2-[(2-Aminoethylcarbamoyl)methyl]-2-hydroxybutanedioate. 2-[(L-Alanin-3-ylcarbamoyl)methyl]-2-hydroxybutanedioate <=> 2-[(2-Aminoethylcarbamoyl)methyl]-2-hydroxybutanedioate + CO2 (R12309, EC 4.1.1.117). Catalysed by 2-[(L-alanin-3-ylcarbamoyl)methyl]-2-hydroxybutanedioate decarboxylase: ATN00_04605.
